L-isoleucine biosynthesis in Seonamhaeicola maritimus

Class: Amino-acid biosynthesis. Proteins placed by automatic annotation (unreviewed entries).

Sub-pathway: 2-oxobutanoate from L-threonine
Step 1 of 1: threonine ammonia-lyase (EC 4.3.1.19). Genes: ilvA (FUA22_00950, A0A5C7GJJ1)
  L-threonine = 2-oxobutanoate + NH4(+) [RHEA:22108]

Sub-pathway: L-isoleucine from 2-oxobutanoate
Step 1 of 4: acetolactate synthase (EC 2.2.1.6). Genes: ilvB (FUA22_00935, A0A5C7GJE8), ilvN (FUA22_00940, A0A5C7GKE7)
  2 pyruvate + H(+) = (2S)-2-acetolactate + CO2 [RHEA:25249]
Step 2 of 4: ketol-acid reductoisomerase (NADP(+)) (EC 1.1.1.86); ketol-acid reductoisomerase [NAD(P)(+)] (EC 1.1.1.383). Genes: ilvC (FUA22_00945, A0A5C7GJH2)
  (2R)-2,3-dihydroxy-3-methylbutanoate + NADP(+) = (2S)-2-acetolactate + NADPH + H(+) [RHEA:22068]
  (2R,3R)-2,3-dihydroxy-3-methylpentanoate + NADP(+) = (S)-2-ethyl-2-hydroxy-3-oxobutanoate + NADPH + H(+) [RHEA:13493]
Step 3 of 4: dihydroxy-acid dehydratase (EC 4.2.1.9). Genes: ilvD (FUA22_00930, A0A5C7GJC4)
  (2R,3R)-2,3-dihydroxy-3-methylpentanoate = (S)-3-methyl-2-oxopentanoate + H2O [RHEA:27694]
  (2R)-2,3-dihydroxy-3-methylbutanoate = 3-methyl-2-oxobutanoate + H2O [RHEA:24809]
Step 4 of 4: branched-chain-amino-acid transaminase (EC 2.6.1.42). Genes: FUA22_15770 (A0A5C7GEU7)
  L-isoleucine + 2-oxoglutarate = (S)-3-methyl-2-oxopentanoate + L-glutamate [RHEA:24801]
  L-leucine + 2-oxoglutarate = 4-methyl-2-oxopentanoate + L-glutamate [RHEA:18321]
  L-valine + 2-oxoglutarate = 3-methyl-2-oxobutanoate + L-glutamate [RHEA:24813]
